IMP biosynthesis via salvage pathway in Desulfomicrobium orale DSM 12838

Class: Purine metabolism. Proteins placed by automatic annotation (unreviewed entries).

Sub-pathway: IMP from hypoxanthine
Step 1 of 1: hypoxanthine phosphoribosyltransferase (EC 2.4.2.8). Genes: AXF15_09330 (A0A0X8JR13)
  IMP + diphosphate = hypoxanthine + 5-phospho-alpha-D-ribose 1-diphosphate [RHEA:17973]
  GMP + diphosphate = guanine + 5-phospho-alpha-D-ribose 1-diphosphate [RHEA:25424]
